Upstream protein: Stk39
Organism: Mus musculus (translated from human by orthology)
Modification: phosphorylation
Evidence: text mining, prediction, high-throughput screens or automatic expansion of pathway diagrams; not curated as such by hand; the effect may be indirect
Protein name: STE20/SPS1-related proline-alanine-rich protein kinase

Proteins and sites reported downstream:
- Slc12a3: Ser71 [REACH; PMID 26728390]
- Slc12a5: Thr906 [REACH; PMID 24567703]; Thr929 [REACH; PMID 24567703]; Thr1006 [REACH, Sparser; PMID 24567703, 26142773, 29092909, 30842727, 32413057]; Thr1029 [REACH, Sparser; PMID 24567703, 26142773, 29092909, 30842727, 32413057]
- Slc12a6: Thr991 [REACH, RLIMS-P; PMID 27782176]